cAMP signaling pathway - Hylobates moloch (silvery gibbon)
KEGG pathway hmh04024
Organism: Hylobates moloch (silvery gibbon) (Eukaryotes > Animals > Mammals > Primates)
Derived from the reference map by orthology, which does not show that the pathway is active here.
Class: Environmental Information Processing > Signal transduction

cAMP is one of the most common and universal second messengers, and its formation is promoted by adenylyl cyclase (AC) activation after ligation of G protein-coupled receptors (GPCRs) by ligands including hormones, neurotransmitters, and other signaling molecules. cAMP regulates pivotal physiologic processes including metabolism, secretion, calcium homeostasis, muscle contraction, cell fate, and gene transcription. cAMP acts directly on three main targets: protein kinase A (PKA), the exchange protein activated by cAMP (Epac), and cyclic nucleotide-gated ion channels (CNGCs). PKA modulates, via phosphorylation, a number of cellular substrates, including transcription factors, ion channels, transporters, exchangers, intracellular Ca2+ -handling proteins, and the contractile machinery. Epac proteins function as guanine nucleotide exchange factors (GEFs) for both Rap1 and Rap2. Various effector proteins, including adaptor proteins implicated in modulation of the actin cytoskeleton, regulators of G proteins of the Rho family, and phospholipases, relay signaling downstream from Rap.

[Interactions and regulation (reference wiring, genes placed by orthology)]
Prostaglandin I2 activates ADRB1 group (ADRB1, ADRB2, DRD1, DRD5, ADORA2A, HTR4, HTR6, PTGER2, ADCYAP1R1, VIPR2, CRHR1, CRHR2, LHCGR, TSHR, MC2R, GLP1R, GPR119, FSHR, GIPR, NPR1).
ADRB1 group activates 116463273 [GNAS] group (116463273 [GNAS], 116463274 [GNAS], 116463360 [GNAS], 116463361 [GNAS], 116812065 [GNAS]).
116463273 [GNAS] group activates ADCY1 group (ADCY1, ADCY2, ADCY3, ADCY4, ADCY5, ADCY6, ADCY7, ADCY8, ADCY9).
ADCY1 group activates 3',5'-Cyclic AMP.
3',5'-Cyclic AMP activates HCN2/HCN4, CNGA1 group (CNGA1, CNGA2, CNGA3, CNGA4, CNGB3), RAPGEF4/116461620 [RAPGEF3], PRKACG/PRKACB/PRKACA and POPDC1/POPDC2/POPDC3.
RAPGEF4/116461620 [RAPGEF3] activates RRAS/RRAS2, MAPK8/MAPK10/MAPK9 and RAP1A/RAP1B.
RRAS/RRAS2 activates PLD2 and PLCE1.
PLCE1 activates Diacylglycerol and D-myo-Inositol 1,4,5-trisphosphate.
PLD2 activates Phosphatidate.
RAP1A/RAP1B activates PLCE1, TIAM1, VAV3/VAV2/VAV1, ARAP3, AFDN, PIK3CB group (PIK3CB, PIK3CA, PIK3CD, PIK3R1, PIK3R3, PIK3R2), BRAF and RAF1.
VAV3/VAV2/VAV1 activates RAC1 group (RAC1, RAC2, RAC3, 116480287 [RAC1]).
RAC1 group activates PAK1.
TIAM1 activates RAC1 group.
ARAP3 inhibits RHOA/116469279 [RHOA].
BRAF activates MAP2K1/MAP2K2/116814342 [MAP2K2] by phosphorylation.
MAP2K1/MAP2K2/116814342 [MAP2K2] activates MAPK1/MAPK3 by phosphorylation.
MAPK1/MAPK3 activates CREB1 group (CREB1, CREB3L4, CREB3, CREB3L1, CREB3L3, CREB3L2, CREB5) by phosphorylation.
CREB1 group induces expression of BDNF, FOS and JUN.
RAF1 activates MAP2K1/MAP2K2/116814342 [MAP2K2] by phosphorylation.
PIK3CB group indirectly activates AKT3/AKT2/AKT1.
PRKACG/PRKACB/PRKACA activates SOX9 and ORAI1.
PRKACG/PRKACB/PRKACA inhibits BAD, RHOA/116469279 [RHOA], NFATC1, GLI3 and RAF1 by phosphorylation.
PRKACG/PRKACB/PRKACA activates PPP1R1B, the complex of EP300/CREBBP + CREB1 group, the complex of NFKB1/RELA + NFKBIA, PPARA, PLN, RYR2, GRIN1 group (GRIN1, GRIN2A, GRIN2B, GRIN2C, GRIN2D, GRIN3A, GRIN3B), GRIA1 group (GRIA1, GRIA3, GRIA4, 116463465 [GRIA2], 116463489 [GRIA2]), CFTR, FXYD1, SLC9A1, ATP2B4 group (ATP2B4, ATP2B2, ATP2B1, ATP2B3), CACNA1C group (CACNA1C, CACNA1D, CACNA1F, CACNA1S), PDE3A group (PDE3A, PDE3B, PDE4B, PDE4A, PDE4C, PDE10A, 116462231 [PDE4]), LIPE and TNNI3 by phosphorylation.
PPP1R1B inhibits PPP1CA/PPP1CC/PPP1CB.
PPP1CA/PPP1CC/PPP1CB inhibits CREB1 group.
GLI3 induces expression of GLI1, PTCH1 and HHIP.
NFATC1 induces expression of F2R.
PPARA induces expression of ACOX3/ACOX1.
SOX9 induces expression of AMH.
RHOA/116469279 [RHOA] activates ROCK1/ROCK2.
ROCK1/ROCK2 inhibits PPP1R12A by phosphorylation.
PPP1R12A inhibits MYL9 by dephosphorylation.
FXYD1 binds ATP1A4 group (ATP1A4, ATP1A2, ATP1A1, ATP1A3, ATP1B2, ATP1B3, ATP1B1, ATP1B4, FXYD2, 116456200 [ATP1B]).
POPDC1/POPDC2/POPDC3 binds KCNK2.
Oleoylethanolamide activates ADRB1 group.
L-Adrenaline activates ADRB1 group and ADRB2 group (ADRB2, HTR1A, HTR1F, HTR1E, HTR1B, HTR1D, CHRM1, CHRM2, DRD2, GABBR1, GABBR2, ADORA1, NPY1R, SSTR1, SSTR2, SSTR5, HCAR1, FFAR2, SUCNR1, PTGER3, OXTR, GHSR, 116477742 [HCAR2_3]).
ADRB2 group activates GNAI3 group (GNAI3, GNAI1, 116464223 [GNAI], 116464225 [GNAI]).
GNAI3 group inhibits ADCY1 group.
116463168 [VIP]/116463212 [VIP] activates ADRB1 group.
GCG activates ADRB1 group.
GPHA2/GPHB5 activates ADRB1 group.
L-Noradrenaline activates ADRB1 group and ADRB2 group.
CGA/TSHB activates ADRB1 group.
GIP activates ADRB1 group.
NPPA activates ADRB1 group.
CRH activates ADRB1 group.
CGA/FSHB activates ADRB1 group.
ADCYAP1 activates ADRB1 group.
POMC activates ADRB1 group.
CGA/LHB activates ADRB1 group.
Serotonin activates ADRB1 group and ADRB2 group.
HCO3- activates ADCY10.
ADCY10 activates 3',5'-Cyclic AMP.
Calcium cation activates ADCY10.
Dopamine activates ADRB1 group and ADRB2 group.
3-Hydroxyoctanoate activates ADRB2 group.
4-Aminobutanoate activates ADRB2 group.
EDN1 group (EDN1, EDN2, 116463279 [EDN3], 116463365 [EDN3]) activates ADRB2 group.
(S)-Lactate activates ADRB2 group.
SST activates ADRB2 group.
Adenosine activates ADRB1 group and ADRB2 group.
Acetylcholine activates ADRB2 group.
(R)-3-Hydroxybutanoate activates ADRB2 group.
Succinate activates ADRB2 group.
Prostaglandin E2 activates ADRB1 group and ADRB2 group.
NPY activates ADRB2 group.
GHRL activates ADRB2 group.
OXT activates ADRB2 group.
Calcium cation activates CALML5 group (CALML5, CALML3, CALM3, CALML4, CALM2, CALM1, CALML6, 116466871 [CALM], 116467516 [CALM]).
CALML5 group activates ADCY1 group.
CAMK2G group (CAMK2G, CAMK2D, CAMK2A, CAMK2B, CAMK4) inhibits ADCY1 group.
CAMK2G group inhibits PDE3A group by phosphorylation.
NFKB1/RELA induces expression of AMH.

[Genes]
GPHB5 (116456110): glycoprotein hormone beta-5 [K25484]
116456200: sodium/potassium-transporting ATPase subunit beta [K01540]
FOS (116456218): protein c-Fos [K04379]
ACOX3 (116456701): peroxisomal acyl-coenzyme A oxidase 3 isoform X1 [K00232; EC 1.3.3.6]
CNGA1 (116456808): cGMP-gated cation channel alpha-1 [K04948]
DRD5 (116456825): D(1B) dopamine receptor [K05840]
ADCY2 (116457100): LOW QUALITY PROTEIN: adenylate cyclase type 2 [K08042; EC 4.6.1.1]
ATP2B4 (116457249): plasma membrane calcium-transporting ATPase 4 isoform X1 [K05850; EC 7.2.2.10]
PLCE1 (116457306): 1-phosphatidylinositol 4,5-bisphosphate phosphodiesterase epsilon-1 isoform X2 [K05860; EC 3.1.4.11]
CACNA1S (116457338): voltage-dependent L-type calcium channel subunit alpha-1S [K04857]
JUN (116457363): transcription factor Jun [K04448]
ADORA1 (116457382): adenosine receptor A1 isoform X1 [K04265]
PDE4B (116457700): cAMP-specific 3',5'-cyclic phosphodiesterase 4B isoform X1 [K13293; EC 3.1.4.53]
KCNK2 (116457712): potassium channel subfamily K member 2 [K04913]
AKT3 (116457903): RAC-gamma serine/threonine-protein kinase isoform X1 [K04456; EC 2.7.11.1]
RYR2 (116458053): ryanodine receptor 2 isoform X6 [K04962]
EP300 (116458301): histone acetyltransferase p300 [K04498; EC 2.3.1.48]
PPARA (116458344): peroxisome proliferator-activated receptor alpha [K07294]
PRKACG (116458418): LOW QUALITY PROTEIN: cAMP-dependent protein kinase catalytic subunit gamma [K04345; EC 2.7.11.11]
ATP2A3 (116458509): sarcoplasmic/endoplasmic reticulum calcium ATPase 3 isoform X1 [K05853; EC 7.2.2.10]
RAC2 (116458566): ras-related C3 botulinum toxin substrate 2 [K07860]
ATP1B2 (116459050): sodium/potassium-transporting ATPase subunit beta-2 [K01540]
PLD2 (116459068): phospholipase D2 [K01115; EC 3.1.4.4]
MAPK1 (116459126): mitogen-activated protein kinase 1 [K04371; EC 2.7.11.24]
ADORA2A (116459149): LOW QUALITY PROTEIN: adenosine receptor A2a [K04266]
CAMK2G (116459675): calcium/calmodulin-dependent protein kinase type II subunit gamma isoform X1 [K04515; EC 2.7.11.17]
EDN1 (116460172): endothelin-1 isoform X2 [K16366]
GLP1R (116460219): glucagon-like peptide 1 receptor [K04581]
GABBR1 (116460519): gamma-aminobutyric acid type B receptor subunit 1 isoform X1 [K04615]
MYL9 (116460758): myosin regulatory light polypeptide 9 [K12755]
MAPK8 (116460769): mitogen-activated protein kinase 8 isoform X1 [K04440; EC 2.7.11.24]
OXT (116461131): oxytocin-neurophysin 1 [K05243]
116461620: Rap guanine nucleotide exchange factor 3 [K08014]
ATP1B3 (116461629): sodium/potassium-transporting ATPase subunit beta-3 isoform X1 [K01540]
ADCY6 (116461805): adenylate cyclase type 6 [K08046; EC 4.6.1.1]
PIK3CB (116462105): phosphatidylinositol 4,5-bisphosphate 3-kinase catalytic subunit beta isoform isoform X1 [K00922; EC 2.7.1.153]
116462231: cAMP-specific 3',5'-cyclic phosphodiesterase 4D isoform X1 [K13293; EC 3.1.4.53]
ADCY9 (116462297): adenylate cyclase type 9 isoform X2 [K08049; EC 4.6.1.1]
GRIN2A (116462359): glutamate receptor ionotropic, NMDA 2A isoform X1 [K05209]
SSTR5 (116462427): somatostatin receptor type 5 [K04221]
HTR1A (116462563): 5-hydroxytryptamine receptor 1A [K04153]
CREBBP (116462715): CREB-binding protein isoform X1 [K04498; EC 2.3.1.48]
PIK3R1 (116462749): phosphatidylinositol 3-kinase regulatory subunit alpha isoform X1 [K02649]
CAMK2D (116463099): calcium/calmodulin-dependent protein kinase type II subunit delta isoform X2 [K04515; EC 2.7.11.17]
MAPK10 (116463128): mitogen-activated protein kinase 10 isoform X1 [K04440; EC 2.7.11.24]
116463168: vasoactive intestinal peptide [K05264]
116463212: vasoactive intestinal peptide [K05264]
116463273: guanine nucleotide-binding protein G(s) subunit alpha isoforms XLas isoform X1 [K04632]
116463274: neuroendocrine secretory protein 55 [K04632]
116463279: endothelin-3 [K05227]
116463360: guanine nucleotide-binding protein G(s) subunit alpha isoforms XLas isoform X1 [K04632]
116463361: neuroendocrine secretory protein 55 [K04632]
116463365: endothelin-3 [K05227]
116463465: glutamate receptor 2 [K05198]
116463489: glutamate receptor 2 [K05198]
116464223: guanine nucleotide-binding protein G(i) subunit alpha-2 isoform X1 [K04630]
116464225: guanine nucleotide-binding protein G(i) subunit alpha-2 [K04630]
HHIP (116464499): hedgehog-interacting protein [K06231]
NPY1R (116465815): neuropeptide Y receptor type 1 [K04204]
OXTR (116466695): oxytocin receptor [K04229]
GHRL (116466735): appetite-regulating hormone isoform X2 [K05254]
ATP2B2 (116466736): plasma membrane calcium-transporting ATPase 2 isoform X1 [K05850; EC 7.2.2.10]
RAF1 (116466754): RAF proto-oncogene serine/threonine-protein kinase isoform X1 [K04366; EC 2.7.11.1]
ADCY5 (116466852): adenylate cyclase type 5 [K08045; EC 4.6.1.1]
116466871: calmodulin-1-like [K02183]
POPDC2 (116466901): popeye domain-containing protein 2 isoform X1 [K26206]
HTR1F (116467052): 5-hydroxytryptamine receptor 1F [K04153]
ABCC4 (116467386): ATP-binding cassette sub-family C member 4 isoform X1 [K05673]
116467516: uncharacterized protein LOC116467516 [K02183]
MC2R (116468126): adrenocorticotropic hormone receptor [K04200]
NFATC1 (116468452): nuclear factor of activated T-cells, cytoplasmic 1 isoform X1 [K04446]
ROCK1 (116468684): rho-associated protein kinase 1 isoform X1 [K04514; EC 2.7.11.39]
ADCYAP1 (116468695): LOW QUALITY PROTEIN: pituitary adenylate cyclase-activating polypeptide [K05262]
CHRM1 (116468912): muscarinic acetylcholine receptor M1 [K04129]
BAD (116468949): bcl2-associated agonist of cell death [K02158]
GPHA2 (116468975): glycoprotein hormone alpha-2 [K25483]
RELA (116469011): transcription factor p65 isoform X1 [K04735]
PPP1CA (116469079): serine/threonine-protein phosphatase PP1-alpha catalytic subunit [K06269; EC 3.1.3.16]
ATP1A4 (116469214): sodium/potassium-transporting ATPase subunit alpha-4 [K01539; EC 7.2.2.13]
ATP1A2 (116469215): sodium/potassium-transporting ATPase subunit alpha-2 [K01539; EC 7.2.2.13]
116469279: transforming protein RhoA-like [K04513]
CREB3L4 (116469376): cyclic AMP-responsive element-binding protein 3-like protein 4 isoform X1 [K09048]
NPR1 (116469384): atrial natriuretic peptide receptor 1 isoform X1 [K12323; EC 4.6.1.2]
HTR1E (116469461): 5-hydroxytryptamine receptor 1E [K04153]
CGA (116469471): glycoprotein hormones alpha chain isoform X1 [K08522]
ATP1A1 (116469557): sodium/potassium-transporting ATPase subunit alpha-1 [K01539; EC 7.2.2.13]
TSHB (116469564): thyrotropin subunit beta [K05251]
RAP1A (116469612): ras-related protein Rap-1A [K04353]
GNAI3 (116469652): guanine nucleotide-binding protein G(i) subunit alpha-3 [K04630]
VAV3 (116469686): guanine nucleotide exchange factor VAV3 isoform X1 [K05730]
PRKACB (116469844): cAMP-dependent protein kinase catalytic subunit beta isoform X1 [K04345; EC 2.7.11.11]
PTGER3 (116469897): prostaglandin E2 receptor EP3 subtype isoform X1 [K04260]
ATP2A1 (116470186): sarcoplasmic/endoplasmic reticulum calcium ATPase 1 isoform X2 [K05853; EC 7.2.2.10]
MAPK3 (116470222): mitogen-activated protein kinase 3 [K04371; EC 2.7.11.24]
POPDC1 (116470322): blood vessel epicardial substance [K21108]
POPDC3 (116470346): popeye domain-containing protein 3 [K26207]
CAMK4 (116470946): calcium/calmodulin-dependent protein kinase type IV [K05869; EC 2.7.11.17]
F2R (116471090): proteinase-activated receptor 1 [K03914]
ADCY7 (116471246): adenylate cyclase type 7 isoform X1 [K08047; EC 4.6.1.1]
PLN (116471452): cardiac phospholamban isoform X4 [K05852]
ARAP3 (116471641): arf-GAP with Rho-GAP domain, ANK repeat and PH domain-containing protein 3 [K12490]
HTR4 (116471690): 5-hydroxytryptamine receptor 4 isoform X1 [K04160]
ADRB2 (116471691): beta-2 adrenergic receptor [K04142]
CAMK2A (116471714): calcium/calmodulin-dependent protein kinase type II subunit alpha isoform X1 [K04515; EC 2.7.11.17]
GRIA1 (116471746): glutamate receptor 1 isoform X1 [K05197]
DRD1 (116471873): D(1A) dopamine receptor [K04144]
MAPK9 (116471970): mitogen-activated protein kinase 9 isoform X1 [K04440; EC 2.7.11.24]
EDN2 (116472274): endothelin-2 isoform X1 [K16367]
CACNA1C (116472525): voltage-dependent L-type calcium channel subunit alpha-1C isoform X1 [K04850]
GRIN2B (116472713): glutamate receptor ionotropic, NMDA 2B [K05210]
PDE3A (116472753): LOW QUALITY PROTEIN: cGMP-inhibited 3',5'-cyclic phosphodiesterase 3A [K19021; EC 3.1.4.17]
PIK3R3 (116473104): phosphatidylinositol 3-kinase regulatory subunit gamma isoform X2 [K02649]
ATP1B1 (116473267): sodium/potassium-transporting ATPase subunit beta-1 [K01540]
ADCY10 (116473278): adenylate cyclase type 10 isoform X4 [K11265; EC 4.6.1.1]
CACNA1D (116473372): voltage-dependent L-type calcium channel subunit alpha-1D isoform X9 [K04851]
RHOA (116473478): transforming protein RhoA [K04513]
PDE10A (116473687): cAMP and cAMP-inhibited cGMP 3',5'-cyclic phosphodiesterase 10A isoform X1 [K18438; EC 3.1.4.17, 3.1.4.35]
AFDN (116473818): afadin isoform X3 [K05702]
CALML5 (116474613): calmodulin-like protein 5 [K02183]
CALML3 (116474621): calmodulin-like protein 3 [K02183]
GIP (116474677): gastric inhibitory polypeptide [K05258]
PPP1R1B (116474754): protein phosphatase 1 regulatory subunit 1B [K15494]
CRHR1 (116475000): corticotropin-releasing factor receptor 1 isoform X1 [K04578]
CREB3 (116475074): cyclic AMP-responsive element-binding protein 3 [K09048]
PTCH1 (116475280): protein patched homolog 1 isoform X1 [K06225]
GABBR2 (116475316): gamma-aminobutyric acid type B receptor subunit 2 isoform X1 [K04615]
GRIN3A (116475347): glutamate receptor ionotropic, NMDA 3A [K05213]
HTR1B (116475410): 5-hydroxytryptamine receptor 1B [K04153]
VAV2 (116475833): guanine nucleotide exchange factor VAV2 isoform X1 [K05730]
GRIN1 (116475911): glutamate receptor ionotropic, NMDA 1 isoform X2 [K05208]
CREB3L1 (116476303): cyclic AMP-responsive element-binding protein 3-like protein 1 [K09048]
BDNF (116476405): brain-derived neurotrophic factor isoform X1 [K04355]
PDE3B (116476485): cGMP-inhibited 3',5'-cyclic phosphodiesterase 3B isoform X1 [K13296; EC 3.1.4.17]
RRAS2 (116476491): ras-related protein R-Ras2 isoform X1 [K07830]
CNGA4 (116476593): cyclic nucleotide-gated cation channel alpha-4 isoform X1 [K04951]
PAK1 (116476722): serine/threonine-protein kinase PAK 1 isoform X1 [K04409; EC 2.7.11.1]
GRIA4 (116476877): glutamate receptor 4 isoform X4 [K05200]
DRD2 (116476953): D(2) dopamine receptor isoform X1 [K04145]
FXYD2 (116476994): sodium/potassium-transporting ATPase subunit gamma isoform X1 [K01538]
FSHB (116477278): follitropin subunit beta [K05250]
116477742: hydroxycarboxylic acid receptor 2/3 [K08402]
ORAI1 (116477786): calcium release-activated calcium channel protein 1 [K16056]
PPP1CC (116477930): serine/threonine-protein phosphatase PP1-gamma catalytic subunit [K06269; EC 3.1.3.16]
ATP2A2 (116477947): sarcoplasmic/endoplasmic reticulum calcium ATPase 2 [K05853; EC 7.2.2.10]
RRAS (116478211): ras-related protein R-Ras [K07829]
LHB (116478221): lutropin subunit beta [K08521]
GRIN2D (116478253): glutamate receptor ionotropic, NMDA 2D [K05212]
CALM3 (116478308): calmodulin-3 [K02183]
VAV1 (116478343): proto-oncogene vav [K05730]
PDE4A (116478447): cAMP-specific 3',5'-cyclic phosphodiesterase 4A isoform X1 [K13293; EC 3.1.4.53]
PRKACA (116478588): cAMP-dependent protein kinase catalytic subunit alpha isoform X1 [K04345; EC 2.7.11.11]
PIK3R2 (116478691): phosphatidylinositol 3-kinase regulatory subunit beta [K02649]
PDE4C (116478696): cAMP-specific 3',5'-cyclic phosphodiesterase 4C isoform X1 [K13293; EC 3.1.4.53]
FXYD1 (116478895): phospholemman [K13360]
RAP1B (116478979): ras-related protein Rap-1b [K07836]
PPP1R12A (116479049): protein phosphatase 1 regulatory subunit 12A isoform X1 [K06270]
ATP2B1 (116479072): plasma membrane calcium-transporting ATPase 1 isoform X1 [K05850; EC 7.2.2.10]
TNNI3 (116479209): troponin I, cardiac muscle isoform X2 [K12044]
HCAR1 (116479387): hydroxycarboxylic acid receptor 1 [K08401]
FFAR2 (116479633): free fatty acid receptor 2 [K04328]
SST (116479954): somatostatin [K05237]
ROCK2 (116480242): rho-associated protein kinase 2 [K17388; EC 2.7.11.39]
SUCNR1 (116480274): succinate receptor 1 [K10042]
116480287: ras-related C3 botulinum toxin substrate 1-like [K04392]
GHSR (116480307): growth hormone secretagogue receptor type 1 [K04284]
ADCY3 (116480405): adenylate cyclase type 3 isoform X1 [K08043; EC 4.6.1.1]
POMC (116480413): pro-opiomelanocortin [K05228]
PPP1CB (116480512): serine/threonine-protein phosphatase PP1-beta catalytic subunit [K06269; EC 3.1.3.16]
LIPE (116480602): hormone-sensitive lipase isoform X1 [K07188; EC 3.1.1.79]
ATP1A3 (116480604): sodium/potassium-transporting ATPase subunit alpha-3 isoform X1 [K01539; EC 7.2.2.13]
AKT2 (116480683): RAC-beta serine/threonine-protein kinase [K04456; EC 2.7.11.1]
GLI1 (116480865): zinc finger protein GLI1 [K16797]
PIK3CA (116481263): phosphatidylinositol 4,5-bisphosphate 3-kinase catalytic subunit alpha isoform isoform X1 [K00922; EC 2.7.1.153]
TIAM1 (116481786): rho guanine nucleotide exchange factor TIAM1 isoform X1 [K05731]
HCN4 (116481827): potassium/sodium hyperpolarization-activated cyclic nucleotide-gated channel 4 [K04957]
MAP2K1 (116482295): dual specificity mitogen-activated protein kinase kinase 1 [K04368; EC 2.7.12.2]
CALML4 (116482339): calmodulin-like protein 4 isoform X1 [K02183]
LHCGR (116482892): lutropin-choriogonadotropic hormone receptor [K04248]
GRIN3B (116482899): glutamate receptor ionotropic, NMDA 3B [K05214]
GIPR (116483045): gastric inhibitory polypeptide receptor isoform X1 [K04580]
CALM2 (116483146): calmodulin-2 isoform X1 [K02183]
FSHR (116483253): follicle-stimulating hormone receptor [K04247]
SOX9 (116483262): transcription factor SOX-9 [K18435]
NFKB1 (116483343): nuclear factor NF-kappa-B p105 subunit isoform X1 [K02580]
ADRB1 (116483376): beta-1 adrenergic receptor [K04141]
CNGA3 (116483394): cyclic nucleotide-gated cation channel alpha-3 [K04950]
GRIN2C (116483464): glutamate receptor ionotropic, NMDA 2C isoform X2 [K05211]
CREB3L3 (116483538): cyclic AMP-responsive element-binding protein 3-like protein 3 isoform X1 [K09048]
MAP2K2 (116483548): dual specificity mitogen-activated protein kinase kinase 2 [K04369; EC 2.7.12.2]
SSTR2 (116483558): somatostatin receptor type 2 isoform X2 [K04218]
ACOX1 (116483725): peroxisomal acyl-coenzyme A oxidase 1 [K00232; EC 1.3.3.6]
RAC3 (116483790): ras-related C3 botulinum toxin substrate 3 [K07861]
HCN2 (116483934): potassium/sodium hyperpolarization-activated cyclic nucleotide-gated channel 2 [K04955]
AMH (116484128): muellerian-inhibiting factor [K04665]
NFKBIA (116484638): NF-kappa-B inhibitor alpha [K04734]
TSHR (116484821): thyrotropin receptor isoform X1 [K04249]
ADCY4 (116484980): adenylate cyclase type 4 isoform X1 [K08044; EC 4.6.1.1]
PTGER2 (116485006): prostaglandin E2 receptor EP2 subtype [K04259]
SSTR1 (116485109): somatostatin receptor type 1 [K04217]
AKT1 (116485139): RAC-alpha serine/threonine-protein kinase isoform X1 [K04456; EC 2.7.11.1]
CALM1 (116485193): calmodulin-1 isoform X2 [K02183]
NPY (116809597): pro-neuropeptide Y [K05232]
VIPR2 (116809731): vasoactive intestinal polypeptide receptor 2 isoform X2 [K04590]
CREB1 (116810385): cyclic AMP-responsive element-binding protein 1 isoform X3 [K05870]
RAPGEF4 (116810653): rap guanine nucleotide exchange factor 4 isoform X1 [K04351]
GCG (116810741): pro-glucagon [K05259]
RAC1 (116810870): ras-related C3 botulinum toxin substrate 1 [K04392]
CFTR (116810950): cystic fibrosis transmembrane conductance regulator [K05031; EC 5.6.1.6]
ATP1B4 (116811385): protein ATP1B4 isoform X1 [K01540]
GPR119 (116811398): glucose-dependent insulinotropic receptor [K08424]
CACNA1F (116811686): voltage-dependent L-type calcium channel subunit alpha-1F isoform X1 [K04853]
GRIA3 (116812014): glutamate receptor 3 isoform X2 [K05199]
116812065: guanine nucleotide-binding protein G(s) subunit alpha [K04632]
CNGA2 (116812107): cyclic nucleotide-gated olfactory channel [K04949]
ATP2B3 (116812192): plasma membrane calcium-transporting ATPase 3 isoform X1 [K05850; EC 7.2.2.10]
ADCY1 (116812469): adenylate cyclase type 1 [K08041; EC 4.6.1.1]
CAMK2B (116812488): calcium/calmodulin-dependent protein kinase type II subunit beta isoform X1 [K04515; EC 2.7.11.17]
GLI3 (116812519): transcriptional activator GLI3 [K06230]
ADCYAP1R1 (116812590): pituitary adenylate cyclase-activating polypeptide type I receptor isoform X2 [K04587]
CRHR2 (116812597): corticotropin-releasing factor receptor 2 isoform X2 [K04579]
CREB5 (116812715): cyclic AMP-responsive element-binding protein 5 isoform X5 [K09047]
PIK3CD (116812889): phosphatidylinositol 4,5-bisphosphate 3-kinase catalytic subunit delta isoform isoform X1 [K00922; EC 2.7.1.153]
NPPA (116812933): natriuretic peptides A [K12334]
HTR6 (116813019): 5-hydroxytryptamine receptor 6 [K04162]
SLC9A1 (116813140): sodium/hydrogen exchanger 1 [K05742]
CRH (116813235): corticoliberin [K05256]
CNGB3 (116813387): cyclic nucleotide-gated cation channel beta-3 [K04953]
ADCY8 (116813595): adenylate cyclase type 8 isoform X1 [K08048; EC 4.6.1.1]
CALML6 (116813883): calmodulin-like protein 6 [K02183]
HTR1D (116813930): 5-hydroxytryptamine receptor 1D [K04153]
GNAI1 (116814165): guanine nucleotide-binding protein G(i) subunit alpha-1 [K04630]
116814342: dual specificity mitogen-activated protein kinase kinase 2-like [K04369; EC 2.7.12.2]
CHRM2 (116814401): muscarinic acetylcholine receptor M2 [K04130]
CREB3L2 (116814406): cyclic AMP-responsive element-binding protein 3-like protein 2 [K09048]
BRAF (116814428): serine/threonine-protein kinase B-raf isoform X1 [K04365; EC 2.7.11.1]

[Compounds on the reference map, across all species]
AMP; Succinate; Calcium cation; H+; Diacylglycerol; (S)-Lactate; Adenosine; Potassium cation; HCO3-; 4-Aminobutanoate; Phosphatidate; L-Noradrenaline; 3',5'-Cyclic AMP; Prostaglandin E2; Cl-; Serotonin; L-Adrenaline; (R)-3-Hydroxybutanoate; D-myo-Inositol 1,4,5-trisphosphate; Prostaglandin I2; Sodium cation; Acetylcholine; Dopamine; Oleoylethanolamide; 3-Hydroxyoctanoate

[Related pathways]
Fatty acid degradation; Rap1 signaling pathway; Calcium signaling pathway; PI3K-Akt signaling pathway; Apoptosis; Cardiac muscle contraction; Hedgehog signaling pathway; Long-term potentiation; Olfactory transduction; Pancreatic secretion; Bile secretion
